Selenocysteinyl-tRNA(Sec) biosynthesis in Parasphingorhabdus halotolerans

Class: Aminoacyl-tRNA biosynthesis. Proteins placed by automatic annotation (unreviewed entries).

Sub-pathway: L-seryl-tRNA(Sec) from L-serine and tRNA(Sec)
Step 1 of 1: serine--tRNA ligase (EC 6.1.1.11). Genes: serS (HF685_14620, A0A6H2DQD7)
  tRNA(Ser) + L-serine + ATP = L-seryl-tRNA(Ser) + AMP + diphosphate + H(+) [RHEA:12292]
  tRNA(Sec) + L-serine + ATP = L-seryl-tRNA(Sec) + AMP + diphosphate + H(+) [RHEA:42580]
